One subsystem of EMBL GEMs Siphonobacter aquaeclarae DSM 21668, a genome-scale metabolic model of Siphonobacter aquaeclarae DSM 21668: 7 reactions and 3 genes.
The model file names no subsystems; reactions are grouped by the subsystem or pathway that their identifiers have in BiGG, VMH, KEGG or MetaCyc, so a group may be only a fragment of its pathway.

reaction | equation | compartment | EC | gene rule | PMID
Benzoate 1,2-dioxygenase | H+ + NADH + O2 + Benzoate => NAD+ + Cis-1,2-Dihydroxycyclohexa-3,5-diene-1-carboxylate | cytosol | 1.14.12.10 | - | -
1,2-dihydrodihydroxybenzoate dehydrogenase | NAD+ + Cis-1,2-Dihydroxycyclohexa-3,5-diene-1-carboxylate => CO2 + NADH + Catechol | cytosol | 1.3.1.25 | WP_093208946.1 | -
Catechol 1,2-dioxygenase; | O2 + Catechol => 2 H+ + Cis,cis-Muconate | cytosol | 1.13.11.1 | - | -
Muconate cycloisomerase | H+ + Cis,cis-Muconate <=> Mucolactone | cytosol | 5.5.1.1 | - | -
Mucolactone isomerase | Mucolactone <=> 5-Oxo-4,5-dihydrofuran-2-acetate | cytosol | 5.3.3.4 | - | -
3-oxoadipate enol-lactone hydrolase | H2O + 5-Oxo-4,5-dihydrofuran-2-acetate => H+ + 3-Oxoadipate | cytosol | 3.1.1.24 | WP_093201617.1 or WP_093204482.1 | -
3-oxoadipate CoA-transferase | Succinyl-CoA + 3-Oxoadipate => 3-Oxoadipyl-CoA + Succinate | cytosol | 2.8.3.6 | - | -

Genes: WP_093208946.1, WP_093201617.1, WP_093204482.1

Subsystem: Aromatic Compounds Degradation, B Ketoadipate pathway